Ergosterol biosynthesis in Schizosaccharomyces cryophilus OY26

Class: Steroid metabolism. Proteins placed by automatic annotation (unreviewed entries).

Other members. Genes: SPOG_00522 (S9VST2)
